Pathway: beta-Alanine metabolism - Brenneria goodwinii
KEGG pathway bgj00410
Organism: Brenneria goodwinii (Prokaryotes > Bacteria > Enterobacteria > Brenneria)
Derived from the reference map by orthology, which does not show that the pathway is active here.
Only part of this genome's gene assignments is listed here.
Class: Metabolism > Metabolism of other amino acids

[Pyrimidine degradation, uracil => beta-alanine, thymine => 3-aminoisobutanoate (module M00046, complete in this genome)]
1) Uracil <=> 5,6-Dihydrouracil. 5,6-Dihydrouracil + NAD+ <=> Uracil + NADH + H+ (R00977, EC 1.3.1.1). Catalysed by dihydropyrimidine dehydrogenase (NAD+) subunit PreT: AWC36_19075; dihydropyrimidine dehydrogenase (NAD+) subunit PreA: AWC36_19080.
2) 5,6-Dihydrouracil <=> 3-Ureidopropionate. 5,6-Dihydrouracil + H2O <=> 3-Ureidopropionate (R02269, EC 3.5.2.2). Catalysed by dihydropyrimidinase: AWC36_06190, AWC36_19085.
3) 3-Ureidopropionate <=> beta-Alanine. 3-Ureidopropionate + H2O <=> beta-Alanine + CO2 + Ammonia (R00905, EC 3.5.1.6). Catalysed by beta-ureidopropionase / N-carbamoyl-L-amino-acid hydrolase: AWC36_14975, AWC36_17990, AWC36_19090.
4) New starting compound: Thymine => (R)-5,6-Dihydrothymine. (R)-5,6-Dihydrothymine + NAD+ <=> Thymine + NADH + H+ (R11026, EC 1.3.1.1). Catalysed by dihydropyrimidine dehydrogenase (NAD+) subunit PreT: AWC36_19075; dihydropyrimidine dehydrogenase (NAD+) subunit PreA: AWC36_19080.
5) (R)-5,6-Dihydrothymine => (R)-3-Ureidoisobutyrate. (R)-5,6-Dihydrothymine + H2O <=> (R)-3-Ureidoisobutyrate (R03055, EC 3.5.2.2). Catalysed by dihydropyrimidinase: AWC36_06190, AWC36_19085.
6) (R)-3-Ureidoisobutyrate => (R)-3-Amino-2-methylpropanoate. (R)-3-Ureidoisobutyrate + H2O <=> (R)-3-Amino-2-methylpropanoate + CO2 + Ammonia (R04666, EC 3.5.1.6). Catalysed by beta-ureidopropionase / N-carbamoyl-L-amino-acid hydrolase: AWC36_14975, AWC36_17990, AWC36_19090.

[Further reactions]
- 3-Oxopropanoate => Acetyl-CoA. 3-Oxopropanoate + CoA + NAD+ <=> Acetyl-CoA + CO2 + NADH + H+ (R00705, EC 1.2.1.18, 1.2.1.27). Catalysed by malonate-semialdehyde dehydrogenase (acetylating) / methylmalonate-semialdehyde dehydrogenase: AWC36_03605, AWC36_05975.
- 3-Oxopropanoate => Acetyl-CoA. 3-Oxopropanoate + CoA + NADP+ <=> Acetyl-CoA + CO2 + NADPH + H+ (R00706, EC 1.2.1.18). Catalysed by malonate-semialdehyde dehydrogenase (acetylating) / methylmalonate-semialdehyde dehydrogenase: AWC36_03605, AWC36_05975.
- 3-Oxopropanoate <=> beta-Alanine. L-Alanine + 3-Oxopropanoate <=> Pyruvate + beta-Alanine (R00907, EC 2.6.1.18). Catalysed by beta-alanine--pyruvate transaminase: AWC36_10380.
- beta-Alanine <=> 3-Oxopropanoate. beta-Alanine + 2-Oxoglutarate <=> 3-Oxopropanoate + L-Glutamate (R00908, EC 2.6.1.19, 2.6.1.55). Catalysed by 4-aminobutyrate aminotransferase: AWC36_07135; taurine---2-oxoglutarate transaminase: AWC36_19000.
- beta-Alanine => Pantothenate. ATP + (R)-Pantoate + beta-Alanine <=> AMP + Diphosphate + Pantothenate (R02473, EC 6.3.2.1). Catalysed by pantoate--beta-alanine ligase: panC (AWC36_01655).
- L-Aspartate => beta-Alanine. L-Aspartate <=> beta-Alanine + CO2 (R00489, EC 4.1.1.11). Catalysed by aspartate 1-decarboxylase: AWC36_01650.
- 4-Aminobutyraldehyde => 4-Aminobutanoate. 4-Aminobutyraldehyde + NAD+ + H2O <=> 4-Aminobutanoate + NADH + H+ (R02549, EC 1.2.1.19). Catalysed by aminobutyraldehyde dehydrogenase: AWC36_10515.

[Modules complete in this genome]
- Pyrimidine degradation, uracil => beta-alanine, thymine => 3-aminoisobutanoate (M00046)
